Phenylalanine metabolism - Takifugu flavidus (sansaifugu)
KEGG pathway tfs00360
Organism: Takifugu flavidus (sansaifugu) (Eukaryotes > Animals > Fishes > other Teleostei)
The steps and any description are KEGG's general ones. This genome's genes are matched to them by orthology.
Class: Metabolism > Amino acid metabolism

Reactions
Phenylpyruvate <=> L-Phenylalanine. L-Phenylalanine + 2-Oxoglutarate <=> Phenylpyruvate + L-Glutamate (R00694, EC 2.6.1.1, 2.6.1.5). Catalysed by tyrosine aminotransferase: tat (130536426); aspartate aminotransferase, cytoplasmic: 130527481, got1 (130533812); aspartate aminotransferase, mitochondrial: 130521588.
Phenylpyruvate => 2-Hydroxyphenylacetate. Phenylpyruvate + Oxygen <=> 2-Hydroxyphenylacetate + CO2 (R01372, EC 1.13.11.27). Catalysed by 4-hydroxyphenylpyruvate dioxygenase: 130520522, 130537711, 130537712, 130537714, 130538054.
Phenylacetaldehyde <=> Phenylacetic acid. Phenylacetaldehyde + NAD+ + H2O <=> Phenylacetic acid + NADH + H+ (R02536, EC 1.2.1.5). Catalysed by aldehyde dehydrogenase (NAD(P)+): aldh3b1 (130514532), aldh3b4 (130525605).
Phenylacetaldehyde <=> Phenylacetic acid. Phenylacetaldehyde + NADP+ + H2O <=> Phenylacetic acid + NADPH + H+ (R02537, EC 1.2.1.5). Catalysed by aldehyde dehydrogenase (NAD(P)+): aldh3b1, aldh3b4.
Phenylpyruvate <=> 2-Hydroxy-3-phenylpropenoate (R01378, EC 5.3.2.1). Catalysed by phenylpyruvate tautomerase: mif (130530814).
L-Phenylalanine => Phenylpyruvate. L-Phenylalanine + H2O + Oxygen <=> Phenylpyruvate + Ammonia + Hydrogen peroxide (R00689, EC 1.4.3.2). Catalysed by L-amino-acid oxidase: il4i1 (130535153), 130523058.
L-Phenylalanine => Phenethylamine. L-Phenylalanine <=> Phenethylamine + CO2 (R00699, EC 4.1.1.28). Catalysed by aromatic-L-amino-acid/L-tryptophan decarboxylase: ddc (130532835).
Phenethylamine <=> Phenylacetaldehyde. Phenethylamine + Oxygen + H2O <=> Phenylacetaldehyde + Ammonia + Hydrogen peroxide (R02613, EC 1.4.3.21, 1.4.3.4). Catalysed by monoamine oxidase: si:ch211-127i16.2 (130517669), maoa (130526123); primary-amine oxidase: aoc2 (130514696).
L-Phenylalanine => L-Tyrosine. Tetrahydrobiopterin + L-Phenylalanine + Oxygen <=> Dihydrobiopterin + L-Tyrosine + H2O (R01795, EC 1.14.16.1). Catalysed by phenylalanine-4-hydroxylase: pah (130519136).

Compounds on the reference map, across all species
Pyruvate; Acetyl-CoA; Succinate; L-Phenylalanine; L-Tyrosine; Acetaldehyde; Succinyl-CoA; Fumarate; Phenylpyruvate; trans-Cinnamate; Benzoyl-CoA; Phenylacetyl-CoA; 2-Hydroxy-2,4-pentadienoate; Phenylacetaldehyde; 4-Hydroxyphenylacetate; 3-(2-Hydroxyphenyl)propanoate; trans-2-Hydroxycinnamate; alpha-Oxo-benzeneacetic acid; 3-Oxoadipyl-CoA; D-Phenylalanine; 2-Phenylacetamide; 2-Hydroxy-3-phenylpropenoate; N-Acetyl-L-phenylalanine; 4-Hydroxy-2-oxopentanoate; 3-(2,3-Dihydroxyphenyl)propanoate; Phenylacetylglutamine; 2-Hydroxy-6-oxonona-2,4-diene-1,9-dioate; Phenethylamine; 3-Hydroxyphenylacetate; Phenylacetylglycine; Phenyllactate; Phenylpropanoate; 2-Hydroxyphenylacetate; Phenylethyl alcohol; 2,6-Dihydroxyphenylacetate; Phenylacetic acid; 3-(3-Hydroxyphenyl)propanoic acid; cis-3-(Carboxy-ethyl)-3,5-cyclo-hexadiene-1,2-diol; trans-3-Hydroxycinnamate; cis-3-(3-Carboxyethenyl)-3,5-cyclohexadiene-1,2-diol; trans-2,3-Dihydroxycinnamate; 2-Hydroxy-6-ketononatrienedioate; 5-Carboxy-2-pentenoyl-CoA; (3S)-3-Hydroxyadipyl-CoA; Phenylglyoxylyl-CoA; 3-Oxo-5,6-dehydrosuberyl-CoA; 3-Oxo-5,6-dehydrosuberyl-CoA semialdehyde; 2-Oxepin-2(3H)-ylideneacetyl-CoA; 2-(1,2-Epoxy-1,2-dihydrophenyl)acetyl-CoA

Related pathways
Glycolysis / Gluconeogenesis; Citrate cycle (TCA cycle); Tyrosine metabolism; Phenylalanine, tyrosine and tryptophan biosynthesis
